A KEGG organism pathway
Organism: Shimwellia blattae (Prokaryotes > Bacteria > Enterobacteria > Shimwellia)
The steps and any description are KEGG's general ones. This genome's genes are matched to them by orthology.

[Reaction sequence 1]
(1) GTP => 2,5-Diamino-6-(5-phospho-D-ribosylamino)pyrimidin-4(3H)-one. GTP + 4 H2O <=> Formate + 2,5-Diamino-6-(5-phospho-D-ribosylamino)pyrimidin-4(3H)-one + 2 Orthophosphate (R00425, EC 3.5.4.25). Catalysed by GTP cyclohydrolase II: EBL_c16250.
(2) 2,5-Diamino-6-(5-phospho-D-ribosylamino)pyrimidin-4(3H)-one => 5-Amino-6-(5'-phosphoribosylamino)uracil. 2,5-Diamino-6-(5-phospho-D-ribosylamino)pyrimidin-4(3H)-one + H2O <=> 5-Amino-6-(5'-phosphoribosylamino)uracil + Ammonia (R03459, EC 3.5.4.26). Catalysed by diaminohydroxyphosphoribosylaminopyrimidine deaminase / 5-amino-6-(5-phosphoribosylamino)uracil reductase: ribD (EBL_c29080).
(3) 5-Amino-6-(5'-phosphoribosylamino)uracil => 5-Amino-6-(5'-phospho-D-ribitylamino)uracil. 5-Amino-6-(5'-phospho-D-ribitylamino)uracil + NADP+ <=> 5-Amino-6-(5'-phosphoribosylamino)uracil + NADPH + H+ (R03458, EC 1.1.1.193). Catalysed by diaminohydroxyphosphoribosylaminopyrimidine deaminase / 5-amino-6-(5-phosphoribosylamino)uracil reductase: ribD.
(4) 5-Amino-6-(5'-phospho-D-ribitylamino)uracil => 5-Amino-6-(1-D-ribitylamino)uracil. 5-Amino-6-(5'-phospho-D-ribitylamino)uracil + H2O <=> 5-Amino-6-(1-D-ribitylamino)uracil + Orthophosphate (R07280, EC 3.1.3.104). Catalysed by FMN hydrolase / 5-amino-6-(5-phospho-D-ribitylamino)uracil phosphatase: yigB (EBL_c37730).
(5) New starting compound: D-Ribulose 5-phosphate => L-3,4-Dihydroxybutan-2-one 4-phosphate. D-Ribulose 5-phosphate <=> L-3,4-Dihydroxybutan-2-one 4-phosphate + Formate (R07281, EC 4.1.99.12). Catalysed by 3,4-dihydroxy 2-butanone 4-phosphate synthase: ribB (EBL_c05470).
(6) 5-Amino-6-(1-D-ribitylamino)uracil + L-3,4-Dihydroxybutan-2-one 4-phosphate => 6,7-Dimethyl-8-(D-ribityl)lumazine. 5-Amino-6-(1-D-ribitylamino)uracil + L-3,4-Dihydroxybutan-2-one 4-phosphate <=> 6,7-Dimethyl-8-(D-ribityl)lumazine + 2 H2O + Orthophosphate (R04457, EC 2.5.1.78). Catalysed by 6,7-dimethyl-8-ribityllumazine synthase: ribE (EBL_c29070).
(7) 6,7-Dimethyl-8-(D-ribityl)lumazine => Riboflavin. 2 6,7-Dimethyl-8-(D-ribityl)lumazine <=> Riboflavin + 5-Amino-6-(1-D-ribitylamino)uracil (R00066, EC 2.5.1.9). Catalysed by riboflavin synthase: ribC (EBL_c23000).
(8) Riboflavin => FMN. ATP + Riboflavin <=> ADP + FMN (R00549, EC 2.7.1.26). Catalysed by riboflavin kinase / FMN adenylyltransferase: ribF (EBL_c33330).
(9) FMN => FAD. ATP + FMN <=> Diphosphate + FAD (R00161, EC 2.7.7.2). Catalysed by riboflavin kinase / FMN adenylyltransferase: ribF.

[Further reactions]
  FMN => Riboflavin. FMN + H2O <=> Riboflavin + Orthophosphate (R00548, EC 3.1.3.102, 3.1.3.2). Catalysed by acid phosphatase (class B): aphA (EBL_c36600); acid phosphatase (class A): EBL_c26960; FMN hydrolase / 5-amino-6-(5-phospho-D-ribitylamino)uracil phosphatase: yigB.
  Riboflavin => Reduced riboflavin. Reduced riboflavin + NADP+ <=> Riboflavin + NADPH + H+ (R05707, EC 1.5.1.41). Catalysed by NAD(P)H-flavin reductase: fre (EBL_c37480).
  FMN => Reduced FMN. Reduced FMN + NAD+ <=> FMN + NADH + H+ (R05705, EC 1.5.1.36, 1.5.1.39, 1.5.1.41). Catalysed by flavin reductase (NADH): hpaC (EBL_c34050); NAD(P)H-flavin reductase: fre; FMN reductase [NAD(P)H]: EBL_c27760.
  Dimethylallyl phosphate + Reduced FMN => Prenylated FMNH2. Dimethylallyl phosphate + Reduced FMN <=> Prenylated FMNH2 + Orthophosphate (R11225, EC 2.5.1.129). Catalysed by flavin prenyltransferase: ubiX (EBL_c04750).
  FMN => Reduced FMN. Reduced FMN + NADP+ <=> FMN + NADPH + H+ (R05706, EC 1.5.1.38, 1.5.1.39). Catalysed by FMN reductase: ssuE (EBL_c29520); FMN reductase [NAD(P)H]: EBL_c27760.
  Riboflavin => Reduced riboflavin. Reduced riboflavin + NAD+ <=> Riboflavin + NADH + H+ (R09750, EC 1.5.1.36, 1.5.1.41). Catalysed by flavin reductase (NADH): hpaC; NAD(P)H-flavin reductase: fre.
  FAD => FADH2. FADH2 + NAD+ <=> FAD + NADH + H+ (R09748, EC 1.5.1.36). Catalysed by flavin reductase (NADH): hpaC.
  Dimethylallyl diphosphate => Dimethylallyl phosphate. Dimethylallyl diphosphate + H2O <=> Dimethylallyl phosphate + Orthophosphate (R12896, EC 3.6.1.-). Catalysed by ADP-ribose diphosphatase: yqiE (EBL_c05530); phosphatase NudJ: ymfB (EBL_c23700).
  Prenol => Dimethylallyl phosphate. Prenol + ATP <=> Dimethylallyl phosphate + ADP (R12897, EC 2.7.1.-). Catalysed by hydroxyethylthiazole kinase: thiM (EBL_c14280).

The pathway described above: Riboflavin metabolism - Shimwellia blattae
KEGG pathway ebt00740
Class: Metabolism > Metabolism of cofactors and vitamins

[Modules complete in this genome]
  Riboflavin biosynthesis, plants and bacteria, GTP => riboflavin/FMN/FAD (M00125)
